# Protein homeostasis > ubiquitin-proteasome system > 26S proteasome > 20S core particle > alpha-type components

Organism: Carpinus fangiana
Source: MapMan bin assignment (PLAZA 5.0)

Protein homeostasis > ubiquitin-proteasome system > 26S proteasome > 20S core particle > alpha-type components > component alpha type-1 (1):
- Cfa003519

Protein homeostasis > ubiquitin-proteasome system > 26S proteasome > 20S core particle > alpha-type components > component alpha type-2 (1):
- Cfa000708

Protein homeostasis > ubiquitin-proteasome system > 26S proteasome > 20S core particle > alpha-type components > component alpha type-3 (3):
- Cfa004861
- Cfa004864
- Cfa025124

Protein homeostasis > ubiquitin-proteasome system > 26S proteasome > 20S core particle > alpha-type components > component alpha type-4 (3):
Cfa005231 Cfa006993 Cfa024027

Protein homeostasis > ubiquitin-proteasome system > 26S proteasome > 20S core particle > alpha-type components > component alpha type-6 (1):
Cfa018182

Identifier: 19.2.5.1.1
Parent bin: Protein homeostasis > ubiquitin-proteasome system > 26S proteasome > 20S core particle
Child terms with annotated genes: Protein homeostasis > ubiquitin-proteasome system > 26S proteasome > 20S core particle > alpha-type components > component alpha type-1 (1); Protein homeostasis > ubiquitin-proteasome system > 26S proteasome > 20S core particle > alpha-type components > component alpha type-2 (1); Protein homeostasis > ubiquitin-proteasome system > 26S proteasome > 20S core particle > alpha-type components > component alpha type-3 (3); Protein homeostasis > ubiquitin-proteasome system > 26S proteasome > 20S core particle > alpha-type components > component alpha type-4 (3); Protein homeostasis > ubiquitin-proteasome system > 26S proteasome > 20S core particle > alpha-type components > component alpha type-6 (1)
